L-isoleucine biosynthesis in Allostigmatella aurantiaca

Class: Amino-acid biosynthesis. Proteins placed by automatic annotation (unreviewed entries).

Sub-pathway: L-isoleucine from 2-oxobutanoate
Step 4 of 4: branched-chain-amino-acid transaminase (EC 2.6.1.42). Genes: ilvE (SAMN05444354_12894, A0A1H8D5S6)
  L-leucine + 2-oxoglutarate = 4-methyl-2-oxopentanoate + L-glutamate [RHEA:18321]
  L-valine + 2-oxoglutarate = 3-methyl-2-oxobutanoate + L-glutamate [RHEA:24813]
  L-isoleucine + 2-oxoglutarate = (S)-3-methyl-2-oxopentanoate + L-glutamate [RHEA:24801]
